A KEGG organism pathway
Organism: Chroococcidiopsis thermalis (Prokaryotes > Bacteria > Cyanobacteriota > Chroococcidiopsis)
Projected from a reference pathway through KEGG orthologs, so not all of it need apply to this organism.

## Reaction sequence 1
(1) Nitrate => Nitrite. Nitrite + H2O + 2 Oxidized ferredoxin <=> Nitrate + 2 Reduced ferredoxin (R00791, EC 1.7.7.2). Catalysed by ferredoxin-nitrate reductase: Chro_3574.
(2) Nitrite => Ammonia. Ammonia + 2 H2O + 6 Oxidized ferredoxin <=> Nitrite + 6 Reduced ferredoxin + 6 H+ (R00790, EC 1.7.7.1). Catalysed by ferredoxin-nitrite reductase: Chro_5389, Chro_3568.

## Further reactions
Nitrogen => Ammonia. 16 ATP + Nitrogen + 8 Reduced ferredoxin + 8 H+ + 16 H2O <=> 16 Orthophosphate + 16 ADP + 8 Oxidized ferredoxin + 2 Ammonia + Hydrogen (R05185, EC 1.18.6.1). Catalysed by nitrogenase molybdenum-iron protein alpha chain: Chro_4584; nitrogenase iron protein NifH: Chro_4585; nitrogenase molybdenum-iron protein beta chain: Chro_4583.
Nitric oxide => Nitrous oxide. 2 Nitric oxide + 2 Ferrocytochrome c + 2 H+ <=> Nitrous oxide + 2 Ferricytochrome c + H2O (R00294, EC 1.7.2.5). Catalysed by nitric oxide reductase subunit B: Chro_3365.
Ammonia => L-Glutamine. ATP + L-Glutamate + Ammonia <=> ADP + Orthophosphate + L-Glutamine (R00253, EC 6.3.1.2). Catalysed by glutamine synthetase: Chro_1768, Chro_4663, Chro_4731.
L-Glutamine => L-Glutamate. 2 L-Glutamate + 2 Oxidized ferredoxin <=> L-Glutamine + 2-Oxoglutarate + 2 Reduced ferredoxin + 2 H+ (R00021, EC 1.4.7.1). Catalysed by glutamate synthase (ferredoxin): Chro_3057, Chro_3459.
L-Glutamate <=> Ammonia. L-Glutamate + NAD+ + H2O <=> 2-Oxoglutarate + Ammonia + NADH + H+ (R00243, EC 1.4.1.3). Catalysed by glutamate dehydrogenase (NAD(P)+): Chro_1444.
L-Glutamate <=> Ammonia. L-Glutamate + NADP+ + H2O <=> 2-Oxoglutarate + Ammonia + NADPH + H+ (R00248, EC 1.4.1.13, 1.4.1.3). Catalysed by glutamate dehydrogenase (NAD(P)+): Chro_1444; glutamate synthase (NADPH) small chain: Chro_3058.
L-Glutamine => L-Glutamate. 2 L-Glutamate + NADP+ <=> L-Glutamine + 2-Oxoglutarate + NADPH + H+ (R00114, EC 1.4.1.13). Catalysed by glutamate synthase (NADPH) small chain: Chro_3058.
CO2 => HCO3-. HCO3- + H+ <=> CO2 + H2O (R10092, EC 4.2.1.1). Catalysed by carbonic anhydrase: Chro_5093, Chro_2807, Chro_3298, Chro_5011; carbonic anhydrase: Chro_4195.
HCO3- + Cyanate => Carbamate. Cyanate + H+ + HCO3- <=> CO2 + Carbamate (R03546, EC 4.2.1.104). Catalysed by cyanate lyase: Chro_0997.
Formamide => Ammonia + Formate. Formamide + H2O <=> Formate + Ammonia (R00524, EC 3.5.1.49). Catalysed by formamidase: Chro_1597.

## Other genes on the map
Chro_3573: nitrite transporter [K02575]
Chro_4096: nitrite transporter [K02575]
Chro_2716: nitrate ABC transporter, periplasmic substrate-binding protein putative [K15576]
Chro_3569: nitrate transport protein [K15576]
Chro_2717: nitrate ABC transporter, inner membrane subunit [K15577]
Chro_3570: nitrate ABC transporter, inner membrane subunit [K15577]
Chro_2718: nitrate ABC transporter, ATPase subunits C and D [K15578; EC 7.3.2.4]
Chro_3571: nitrate ABC transporter, ATPase subunits C and D [K15578; EC 7.3.2.4]
Chro_3572: nitrate ABC transporter, ATPase subunits C and D [K15579]

The pathway described above: Nitrogen metabolism - Chroococcidiopsis thermalis
KEGG pathway cthe00910
Class: Metabolism > Energy metabolism

The biological process of the nitrogen cycle is a complex interplay among different microorganisms catalyzing different reactions, where nitrogen is found in various oxidation states ranging from +5 in nitrate to -3 in ammonia. The core nitrogen cycle involves four reduction pathways and two oxidation pathways. Nitrogen fixation is the process of reducing atmospheric molecular nitrogen to ammonia, a biologically useful reduced form incorporated into amino acids and other vital compounds. The ability of fixing atmospheric nitrogen by the nitrogenase enzyme complex is present in restricted prokaryotes (diazotrophs). The other reduction pathways are assimilatory nitrate reduction and dissimilatory nitrate reduction both for conversion to ammonia, and denitrification. Denitrification is a respiration in which nitrate or nitrite is reduced as a terminal electron acceptor under low oxygen or anoxic conditions, producing gaseous nitrogen compounds (N2, NO and N2O) to the atmosphere. The two oxidation pathways are nitrification and anaerobic ammonium oxidation (anammox). Nitrification is the oxidation of ammonia (NH3) with oxygen into nitrite followed by the oxidation of nitrite into nitrate. The first step is performed by ammonia-oxidizing microorganisms (e.g., Nitrosomonas and Nitrosococcus) and the second step by nitrite-oxidizing microorganisms (e.g., Nitrobacter). Anammox is a biochemical process of oxidizing ammonium (NH4+) into dinitrogen gas (N2) using nitrite as an electron acceptor. It occurs in the anammoxosome, a membrane bound compartment inside the cytoplasm, of anammox bacteria (e.g., Planctomycetes).

## Modules complete in this genome
Assimilatory nitrate reduction, nitrate => ammonia (M00531)
Nitrogen fixation, nitrogen => ammonia (M00175)
